Wybutosine-tRNA(Phe) biosynthesis in Chelonoidis abingdonii

Class: tRNA modification. Proteins placed by automatic annotation (unreviewed entries).

Member: tRNA 4-demethylwyosine synthase (AdoMet-dependent) (EC 4.1.3.44). Genes: ENSCABG00000011508.1 (A0A8C0GY74)
  N(1)-methylguanosine(37) in tRNA(Phe) + pyruvate + S-adenosyl-L-methionine = 4-demethylwyosine(37) in tRNA(Phe) + 5'-deoxyadenosine + L-methionine + CO2 + H2O [RHEA:36347]
Member: tRNA(Phe) 7-[(3-amino-3-carboxypropyl)-4-demethylwyosine(37)-N(4)]-methyltransferase (EC 2.1.1.282). Genes: TYW3 (A0A8C0FZD1)
  4-demethyl-7-[(3S)-3-amino-3-carboxypropyl]wyosine(37) in tRNA(Phe) + S-adenosyl-L-methionine = 7-[(3S)-3-amino-3-carboxypropyl]wyosine(37) in tRNA(Phe) + S-adenosyl-L-homocysteine + H(+) [RHEA:36635]
Member: tRNA(Phe) [7-(3-amino-3-carboxypropyl)wyosine(37)-O]-methyltransferase (EC 2.1.1.290); tRNA(Phe) {7-[3-amino-3-(methoxycarbonyl)propyl]wyosine(37)-N}-methoxycarbonyltransferase (EC 2.3.1.231). Genes: LCMT2 (A0A8C0G6Q3)
  7-[(3S)-3-amino-3-carboxypropyl]wyosine(37) in tRNA(Phe) + S-adenosyl-L-methionine = 7-[(3S)-(3-amino-3-methoxycarbonyl)propyl]wyosine(37) in tRNA(Phe) + S-adenosyl-L-homocysteine [RHEA:36903]
  7-[(3S)-(3-amino-3-methoxycarbonyl)propyl]wyosine(37) in tRNA(Phe) + S-adenosyl-L-methionine + CO2 = wybutosine(37) in tRNA(Phe) + S-adenosyl-L-homocysteine + 2 H(+) [RHEA:37119]
